Organism: Asparagus officinalis
Source: MapMan bin assignment (PLAZA 5.0)

Genes assigned to this bin (1):
- evm.TU.AsparagusV1_04.697.V1.1

MapMan bin: Cell cycle organisation > DNA replication > elongation > DNA polymerase epsilon complex > non-catalytic component Dpb4
Identifier: 13.2.3.3.3
Parent bin: Cell cycle organisation > DNA replication > elongation > DNA polymerase epsilon complex
